Glycolysis in Prevotella aff. ruminicola Tc2-24

Class: Carbohydrate degradation. Proteins placed by automatic annotation (unreviewed entries).

Sub-pathway: D-glyceraldehyde 3-phosphate and glycerone phosphate from D-glucose
Step 2 of 4: glucose-6-phosphate isomerase (EC 5.3.1.9). Genes: pgi (SAMN04487850_1848, A0A1I0PL24)
  alpha-D-glucose 6-phosphate = beta-D-fructose 6-phosphate [RHEA:11816]
Step 3 of 4: diphosphate--fructose-6-phosphate 1-phosphotransferase (EC 2.7.1.90). Genes: pfp (SAMN04487850_0240, A0A1I0M2B6)
  beta-D-fructose 6-phosphate + diphosphate = beta-D-fructose 1,6-bisphosphate + phosphate + H(+) [RHEA:13613]
Step 3 of 4: 6-phosphofructokinase (EC 2.7.1.11). Genes: pfkA (SAMN04487850_0351, A0A1I0M595)
  beta-D-fructose 6-phosphate + ATP = beta-D-fructose 1,6-bisphosphate + ADP + H(+) [RHEA:16109]

Sub-pathway: D-glyceraldehyde 3-phosphate from glycerone phosphate
Step 1 of 1: triose-phosphate isomerase (EC 5.3.1.1). Genes: tpiA (SAMN04487850_1400, A0A1I0NWN4)
  D-glyceraldehyde 3-phosphate = dihydroxyacetone phosphate [RHEA:18585]

Sub-pathway: pyruvate from D-glyceraldehyde 3-phosphate
Step 2 of 5: phosphoglycerate kinase (EC 2.7.2.3). Genes: pgk (SAMN04487850_0735, A0A1I0MM67)
  (2R)-3-phosphoglycerate + ATP = (2R)-3-phospho-glyceroyl phosphate + ADP [RHEA:14801]
Step 3 of 5: phosphoglycerate mutase (2,3-diphosphoglycerate-dependent) (EC 5.4.2.11); phosphoglycerate mutase (2,3-diphosphoglycerate-independent) (EC 5.4.2.12). Genes: gpmI (SAMN04487850_0970, A0A1I0N6P6)
  (2R)-2-phosphoglycerate = (2R)-3-phosphoglycerate [RHEA:15901]
Step 4 of 5: phosphopyruvate hydratase (EC 4.2.1.11). Genes: eno (SAMN04487850_0633, A0A1I0MFU7)
  (2R)-2-phosphoglycerate = phosphoenolpyruvate + H2O [RHEA:10164]
Step 5 of 5: pyruvate kinase (EC 2.7.1.40). Genes: SAMN04487850_0020 (A0A1I0LXG2)
  pyruvate + ATP = phosphoenolpyruvate + ADP + H(+) [RHEA:18157]
